MapMan bin: Vesicle trafficking > post-Golgi trafficking > target membrane fusion > membrane fusion complexes > Qbc-type SNARE components > SNAP25-group component
Species: Actinidia chinensis
Database: MapMan bin assignment (PLAZA 5.0)
Identifier: 22.3.5.1.3.1
Parent bin: Vesicle trafficking > post-Golgi trafficking > target membrane fusion > membrane fusion complexes > Qbc-type SNARE components

Genes assigned to this bin (5):
- Actinidia28635
- Actinidia35024
- Actinidia04844
- Actinidia09248
- Actinidia32292
